One subsystem of EMBL GEMs Novibacillus thermophilus SG 1, a genome-scale metabolic model of Novibacillus thermophilus SG 1: 11 reactions and 5 genes.
The model file names no subsystems; reactions are grouped by the subsystem or pathway that their identifiers have in BiGG, VMH, KEGG or MetaCyc, so a group may be only a fragment of its pathway.

- H2O + Two linked disacharide pentapeptide and tripeptide murein units (uncrosslinked, middle of chain) → D-Alanine + Two linked disacharide tetrapeptide and tripeptide murein units (uncrosslinked, middle of chain) in the periplasm. Murein D,D-carboxypeptidase (murein5p3p) (periplasm) (EC 3.4.16.4), encoded by WP_077719955.1.
- 2 Undecaprenyl-diphospho-N-acetylmuramoyl-(N-acetylglucosamine)-L-ala-D-glu-meso-2,6-diaminopimeloyl-D-ala-D-ala [cytosol] → 2 H+ [cytosol] + 2 Undecaprenyl diphosphate [cytosol] + Two linked disacharide pentapeptide murein units (uncrosslinked, middle of chain) [periplasm]. Murein polymerizing transglycosylase, encoded by WP_077719376.1 or WP_077719487.1 or WP_077721486.1.
- Two linked disacharide pentapeptide murein units (uncrosslinked, middle of chain) → D-Alanine + Two disacharide linked murein units, pentapeptide crosslinked tetrapeptide (A2pm->D-ala) (middle of chain) in the periplasm. Murein crosslinking transpeptidase 1A:(A2pm->D-ala) (periplasm), encoded by WP_077719487.1 or WP_077720149.1.
- H2O + Two disacharide linked murein units, pentapeptide crosslinked tetrapeptide (A2pm->D-ala) (middle of chain) → D-Alanine + Two disacharide linked murein units, tetrapeptide corsslinked tetrapeptide (A2pm->D-ala) (middle of chain) in the periplasm. Murein D,D-carboxypeptidase (murein5px4p) (periplasm) (EC 3.4.16.4), encoded by WP_077719955.1.
- Two linked disacharide pentapeptide murein units (uncrosslinked, middle of chain) → D-Alanyl-D-alanine + Two disacharide linked murein units, pentapeptide corsslinked tripeptide (A2pm->A2pm) (middle of chain) in the periplasm. Murein crosslinking transpeptidase 1B:(A2pm->A2pm) (periplasm), encoded by WP_077719487.1 or WP_077720149.1.
- H2O + Two disacharide linked murein units, pentapeptide corsslinked tripeptide (A2pm->A2pm) (middle of chain) → D-Alanyl-D-alanine + Two disacharide linked murein units, tripeptide crosslinked tripeptide (A2pm->A2pm) (middle of chain) in the periplasm. Murein L,D-carboxypeptidase (murein5px3p) (periplasm) (EC 3.4.17.13), no gene assigned.
- H2O + Two linked disacharide pentapeptide murein units (uncrosslinked, middle of chain) → D-Alanine + Two linked disacharide pentapeptide and tetrapeptide murein units (uncrosslinked, middle of chain) in the periplasm. Murein D,D-carboxypeptidase (murein5p5p) (periplasm) (EC 3.4.16.4), encoded by WP_077719955.1.
- H2O + Two linked disacharide pentapeptide and tetrapeptide murein units (uncrosslinked, middle of chain) → D-Alanine + Two linked disacharide tetrapeptide murein units (uncrosslinked, middle of chain) in the periplasm. Murein D,D-carboxypeptidase (murein5p4p) (periplasm) (EC 3.4.16.4), encoded by WP_077719955.1.
- Undecaprenyl-diphospho-N-acetylmuramoyl-(N-acetylglucosamine)-L-ala-D-glu-meso-2,6-diaminopimeloyl-D-ala-D-ala [cytosol] + Two linked disacharide pentapeptide murein units (uncrosslinked, middle of chain) [periplasm] → H+ [cytosol] + Undecaprenyl diphosphate [cytosol] + Three linked disacharide pentapeptide murein units (uncrosslinked, middle of chain) [periplasm]. Murein polymerizing transglycosylase 2 (three linked units), encoded by WP_077719487.1.
- Three linked disacharide pentapeptide murein units (uncrosslinked, middle of chain) → 2 D-Alanine + Three disacharide linked murein units (pentapeptide crosslinked tetrapeptide (A2pm->D-ala) tetrapeptide corsslinked tetrapeptide (A2pm->D-ala)) (middle of chain) in the periplasm. Murein crosslinking transpeptidase 1A:(A2pm->D-ala) (periplasm), encoded by WP_077719487.1 or WP_077720149.1.
- H2O + Three disacharide linked murein units (pentapeptide crosslinked tetrapeptide (A2pm->D-ala) tetrapeptide corsslinked tetrapeptide (A2pm->D-ala)) (middle of chain) → D-Alanine + Three disacharide linked murein units (tetrapeptide crosslinked tetrapeptide (A2pm->D-ala) & tetrapeptide corsslinked tetrapeptide (A2pm->D-ala)) (middle of chain) in the periplasm. Murein D,D-carboxypeptidase (murein5px4px4p) (periplasm) (EC 3.4.16.4), encoded by WP_077719955.1.

Subsystem: Murein Biosynthesis